Cell cycle organisation > mitosis and meiosis > chromatin condensation > condensin II complex > component CAP-D2B
Hordeum vulgare, MapMan bin assignment (PLAZA 5.0)

Identifier: 13.3.1.3.1
Parent bin: Cell cycle organisation > mitosis and meiosis > chromatin condensation > condensin II complex

Genes assigned to this bin (1):
- Horvu_MOREX_5H01G674800
